Taurine and hypotaurine metabolism - Verrucosispora sp. NA02020
KEGG pathway ver00430
Organism: Verrucosispora sp. NA02020 (Prokaryotes > Bacteria > Actinomycetota > Micromonospora)
Derived from the reference map by orthology, which does not show that the pathway is active here.
Class: Metabolism > Metabolism of other amino acids

[Phosphate acetyltransferase-acetate kinase pathway, acetyl-CoA => acetate (module M00579, complete in this genome)]
1. Acetyl-CoA <=> Acetyl phosphate. Acetyl-CoA + Orthophosphate <=> CoA + Acetyl phosphate (R00230, EC 2.3.1.8). Catalysed by phosphate acetyltransferase: pta (HUT12_27175).
2. Acetyl phosphate <=> Acetate. ATP + Acetate <=> ADP + Acetyl phosphate (R00315, EC 2.7.2.1). Catalysed by acetate kinase: HUT12_27180.

[Further reactions]
- 2-Oxoglutarate + Taurine => L-Glutamate + Sulfoacetaldehyde. Taurine + 2-Oxoglutarate <=> Sulfoacetaldehyde + L-Glutamate (R01684, EC 2.6.1.55). Catalysed by taurine---2-oxoglutarate transaminase: HUT12_14790.
- L-Glutamate => 2-Oxoglutarate. L-Glutamate + NAD+ + H2O <=> 2-Oxoglutarate + Ammonia + NADH + H+ (R00243, EC 1.4.1.2). Catalysed by glutamate dehydrogenase: HUT12_26560.
- Taurine => 5-L-Glutamyl-taurine. (5-L-Glutamyl)-peptide + Taurine <=> Peptide + 5-L-Glutamyl-taurine (R01687, EC 2.3.2.2). Catalysed by gamma-glutamyltranspeptidase / glutathione hydrolase: HUT12_30460.
- L-Alanine <=> Pyruvate. L-Alanine + NAD+ + H2O <=> Pyruvate + Ammonia + NADH + H+ (R00396, EC 1.4.1.1). Catalysed by alanine dehydrogenase: ald (HUT12_11515).

[Modules complete in this genome]
- Phosphate acetyltransferase-acetate kinase pathway, acetyl-CoA => acetate (M00579)
